Organism: Citrus clementina
Source: MapMan bin assignment (PLAZA 5.0)

Genes assigned to this bin (3):
- LOC18052952 (omega-hydroxypalmitate O-feruloyl transferase)
- LOC18052048 (omega-hydroxypalmitate O-feruloyl transferase)
- LOC18044652 (omega-hydroxypalmitate O-feruloyl transferase)

MapMan bin: Cell wall organisation > cutin and suberin > alkyl-hydrocinnamate biosynthesis > feruroyl-coenzyme A transferase
Identifier: 21.9.2.1
Parent bin: Cell wall organisation > cutin and suberin > alkyl-hydrocinnamate biosynthesis
